Chorismate biosynthesis in Tabrizicola piscis

Class: Metabolic intermediate biosynthesis. Proteins placed by automatic annotation (unreviewed entries).

Sub-pathway: chorismate from D-erythrose 4-phosphate and phosphoenolpyruvate
Step 2 of 7: 3-dehydroquinate synthase (EC 4.2.3.4). Genes: aroB (EI545_19070, A0A3S8UB92)
  7-phospho-2-dehydro-3-deoxy-D-arabino-heptonate = 3-dehydroquinate + phosphate [RHEA:21968]
Step 3 of 7: 3-dehydroquinate dehydratase (EC 4.2.1.10). Genes: aroQ (EI545_06510, A0A3S8U4G8)
  3-dehydroquinate = 3-dehydroshikimate + H2O [RHEA:21096]
Step 4 of 7: shikimate dehydrogenase (NADP(+)) (EC 1.1.1.25). Genes: aroE (EI545_10790, A0A3S8U6S7)
  shikimate + NADP(+) = 3-dehydroshikimate + NADPH + H(+) [RHEA:17737]
Step 5 of 7: shikimate kinase (EC 2.7.1.71). Genes: aroK (EI545_19065, A0A3S8UAU8)
  shikimate + ATP = 3-phosphoshikimate + ADP + H(+) [RHEA:13121]
Step 6 of 7: 3-phosphoshikimate 1-carboxyvinyltransferase (EC 2.5.1.19). Genes: aroA (EI545_06125, A0A3S8U4B4)
  3-phosphoshikimate + phosphoenolpyruvate = 5-O-(1-carboxyvinyl)-3-phosphoshikimate + phosphate [RHEA:21256]
Step 7 of 7: chorismate synthase (EC 4.2.3.5). Genes: aroC (EI545_10050, A0A3S8U6C6)
  5-O-(1-carboxyvinyl)-3-phosphoshikimate = chorismate + phosphate [RHEA:21020]
